Organism: Blautia hansenii DSM 20583. Proteins placed by automatic annotation (unreviewed entries).

Sub-pathway: 7,8-dihydroneopterin triphosphate from GTP
Step 1 of 1: GTP cyclohydrolase I (EC 3.5.4.16). Genes: folE (BLAHAN_04826, C9L619)
  GTP + H2O = 7,8-dihydroneopterin 3'-triphosphate + formate + H(+) [RHEA:17473]

Pathway: 7,8-dihydroneopterin triphosphate biosynthesis (cofactor biosynthesis) in Blautia hansenii DSM 20583.
